Activation of pre-replication complex

Organism: Cynara cardunculus var. scolymus
Source: Plant Reactome R-CCD-9645850

Inferred computationally, by protein orthology, from the curated rice pathway; names of forms and residue numbers follow that pathway's proteins.

Parent pathway: G1/S transition

Steps in order:

Step 1. Association of TOPBP1 with CDC45
Reaction: Homologues of CDC45 + TOPBP1 → TOPBP1:CDC45
Location: nucleoplasm
Where:
  Homologues of CDC45 = any of Ccrd_009292, Ccrd_002141
  TOPBP1 = any of Ccrd_009055, Ccrd_023116
  TOPBP1:CDC45 = complex of Homologues of CDC45, TOPBP1
Leads to: step 2

Step 2. Recruitment of CDC45
Reaction: MCM10:active pre-RC + TOPBP1:CDC45 [nucleoplasm] → MCM10:active pre-RC:CDC45:TOPBP1 [nucleoplasm]
Where:
  MCM10:active pre-RC = complex of MCM2-7, origin of replication, Ccrd_001396, ORC1-6
  MCM2-7 = complex of Ccrd_002183, Ccrd_026272, Ccrd_004748, Ccrd_025941, Ccrd_010528, Ccrd_004099
  ORC1-6 = complex of Ccrd_012204, Ccrd_010624, Ccrd_014305, Ghost homologue of ORC4, Ccrd_008928, Ccrd_016117
  MCM10:active pre-RC:CDC45:TOPBP1 = complex of TOPBP1:CDC45, MCM10:active pre-RC
Leads to: step 3

Step 3. Association of RPA proteins with Pre-RC at origin
Reaction: MCM10:active pre-RC:CDC45:TOPBP1 + RPA-B + RPA-C → MCM10:active pre-RC:CDC45:TOPBP1:RPA-BC
Location: nucleoplasm
Where:
  RPA-B = complex of Ccrd_023294, Homologues of RPA2A, Ccrd_009559
  Homologues of RPA2A = any of Ccrd_020919, Ccrd_009772
  RPA-C = complex of Ccrd_009559, Ghost homologue of RPA1C, Ghost homologue of RPA2C
  MCM10:active pre-RC:CDC45:TOPBP1:RPA-BC = complex of MCM10:active pre-RC:CDC45:TOPBP1, RPA-B, RPA-C
Leads to: step 5, step 4

Step 4. Binding of DNA polymerase epsilon at origin
Reaction: origin of replication + POLE → POLE:origin complex
Location: nucleoplasm
Positive regulators: MCM10:active pre-RC:CDC45:TOPBP1:RPA-BC
Where:
  POLE = complex of Ghost homologue of POLE1, Ccrd_013806
  POLE:origin complex = complex of POLE, origin of replication
Leads to: step 5

Step 5. Binding of DNA polymerase alpha:primase at origin
Reaction: DNA polymerase alpha:primase + POLE:origin complex → DNA polymerase alpha:primase:POLE:origin complex
Location: nucleoplasm
Where:
  DNA polymerase alpha:primase = complex of Ccrd_012577, Ccrd_002246, Ccrd_015892, Ghost homologue of POLA4
  DNA polymerase alpha:primase:POLE:origin complex = complex of Ccrd_012577, Ccrd_002246, Ccrd_015892, Ghost homologue of POLA4, 2 Ghost homologue of POLE1, Ghost homologue of POLE2, Ccrd_013806, origin of replication
Leads on, in another pathway, to: Synthesis of 6-10 nucelotide RNA primer at origin (in DNA replication Initiation)

Step 6. Displacement of CDC6 from pre-replication complex
Reaction: Pre-RC → Origin:ORC:MCM2-7 + Homologues of CDC6
Location: nucleoplasm
Where:
  Pre-RC = complex of 2 MCM2-7, ORC1-6, Homologues of CDC6
  Homologues of CDC6 = any of Ccrd_023711, Ccrd_003872
  Origin:ORC:MCM2-7 = complex of 2 MCM2-7, Origin of replication:ORC1-6
  Origin of replication:ORC1-6 = complex of ORC1-6, origin of replication
Leads to: step 7

Step 7. Association of MCM10 with pre-replication complex
Reaction: Origin:ORC:MCM2-7 [nucleoplasm] + Ccrd_001396 [nucleoplasm] → MCM10:active pre-RC

Participating genes (26): Ccrd_001396, Ccrd_002141, Ccrd_002183, Ccrd_002246, Ccrd_003872, Ccrd_004099, Ccrd_004748, Ccrd_008928, Ccrd_009055, Ccrd_009292, Ccrd_009559, Ccrd_009772, Ccrd_010528, Ccrd_010624, Ccrd_012204, Ccrd_012577, Ccrd_013806, Ccrd_014305, Ccrd_015892, Ccrd_016117, Ccrd_020919, Ccrd_023116, Ccrd_023294, Ccrd_023711, Ccrd_025941, Ccrd_026272